# Exopolysaccharide biosynthesis - Ligilactobacillus murinus
KEGG pathway lmur00543
Organism: Ligilactobacillus murinus (Prokaryotes > Bacteria > Bacilli > Ligilactobacillus)
The steps and any description are KEGG's general ones. This genome's genes are matched to them by orthology.
Only part of this genome's gene assignments is listed here.
Class: Metabolism > Glycan biosynthesis and metabolism

Extracellular polysaccharides or exopolysaccharides (EPS) are diverse macromolecules synthesized by microorganisms and secreted into the surrounding environment. Major parts of biofilms for bacterial communities are formed by exopolysaccharides, such as colonic acid, alginate, Psl polysaccharide, poly-N-acetyl-glucosamine and vibrio polysaccharide. Other examples of EPSs include amylovoran and stewartan in plant-pathogenic bacteria, as well as industrially used xanthan.

Genes
- CPS94_01450: undecaprenyl-phosphate alpha-N-acetylglucosaminyl 1-phosphate transferase [K02851; EC 2.7.8.33, 2.7.8.35]
